Glutathione metabolism in Paenibacillus stellifer

Class: Sulfur metabolism. Proteins placed by automatic annotation (unreviewed entries).

Member: glutathione gamma-glutamate hydrolase (EC 3.4.19.13); gamma-glutamyltransferase (EC 2.3.2.2). Genes: PSTEL_07560 (A0A089LN75)
  glutathione + H2O = L-cysteinylglycine + L-glutamate [RHEA:28807]
  an N-terminal (5-L-glutamyl)-[peptide] + an alpha-amino acid = 5-L-glutamyl amino acid + an N-terminal L-alpha-aminoacyl-[peptide] [RHEA:23904]
  an S-substituted glutathione + H2O = an S-substituted L-cysteinylglycine + L-glutamate [RHEA:59468]
